MapMan bin: Nutrient uptake > nitrogen assimilation > systemic nitrogen signalling > CEP-receptor kinase (CEPR)
Species: Fragaria vesca
Database: MapMan bin assignment (PLAZA 5.0)
Identifier: 25.1.1.2
Parent bin: Nutrient uptake > nitrogen assimilation > systemic nitrogen signalling

Genes assigned to this bin (2):
- FvH4_5g31430
- FvH4_5g33580
